Protein translocation > endoplasmic reticulum > co-translational insertion system > accessory component TPR7
Glycine max, MapMan bin assignment (MapMan store resource 533)

Identifier: 23.3.1.6
Parent bin: Protein translocation > endoplasmic reticulum > co-translational insertion system

Genes assigned to this bin (2):
- LOC100800315 (outer envelope protein 61)
- LOC100793234 (outer envelope protein 61)
